One subsystem of Paraburkholderia_fungorum_MAG_05__testmultiplegenomes_RAST_fbamodel_SEED_model (TheMEMOLab/SalmonMicrobialGenomeAtlas_SMGA), a genome-scale metabolic model of Paraburkholderia fungorum: 5 reactions and 4 genes.
The model file names no subsystems; reactions are grouped by the subsystem or pathway that their identifiers have in BiGG, VMH, KEGG or MetaCyc, so a group may be only a fragment of its pathway.

reaction | equation | compartment | EC | gene rule | PMID
Biotin:CoA ligase (AMP-forming) | ATP + BIOT => PPi + Biotinyl-5-AMP | cytosol_0 | 6.2.1.11, 6.3.4.10, 6.3.4.11 | Paraburkholderia_fungorum_MAG_05__testmultiplegenomes.RAST.CDS.5217 | -
Biotinyl-5'-AMP:apo-[carboxylase] ligase (AMP-forming) | Biotinyl-5-AMP + Apo-[carboxylase] <=> AMP + H+ + Holo-[carboxylase] | cytosol_0 | 6.3.4.10, 6.3.4.11, 6.3.4.15 | Paraburkholderia_fungorum_MAG_05__testmultiplegenomes.RAST.CDS.5217 | -
6 Carboxyhexanoyl CoA L alanine C carboxyhexanoyltransferase decarboxylating | L-Alanine + H+ + Pimeloyl-CoA => CoA + CO2 + 8-Amino-7-oxononanoate | cytosol_0 | 2.3.1.47 | Paraburkholderia_fungorum_MAG_05__testmultiplegenomes.RAST.CDS.4519 | -
S-Adenosyl-L-methionine:8-amino-7-oxononanoate aminotransferase | S-Adenosyl-L-methionine + 8-Amino-7-oxononanoate <=> 7-8-Diaminononanoate + S-Adenosyl-4-methylthio-2-oxobutanoate | cytosol_0 | 2.6.1.62 | Paraburkholderia_fungorum_MAG_05__testmultiplegenomes.RAST.CDS.4518 | -
7,8-Diaminononanoate:carbon-dioxide cyclo-ligase | ATP + CO2 + 7-8-Diaminononanoate => ADP + Phosphate + 3 H+ + Dethiobiotin | cytosol_0 | 6.3.3.3 | Paraburkholderia_fungorum_MAG_05__testmultiplegenomes.RAST.CDS.4520 | -

Genes: Paraburkholderia_fungorum_MAG_05__testmultiplegenomes.RAST.CDS.5217, Paraburkholderia_fungorum_MAG_05__testmultiplegenomes.RAST.CDS.4518, Paraburkholderia_fungorum_MAG_05__testmultiplegenomes.RAST.CDS.4520, Paraburkholderia_fungorum_MAG_05__testmultiplegenomes.RAST.CDS.4519

Subsystem: Biotin metabolism